Pathway: Sulfur metabolism - Aureimonas altamirensis
KEGG pathway aalm00920
Organism: Aureimonas altamirensis (Prokaryotes > Bacteria > Alphaproteobacteria > Aureimonas)
Projected from a reference pathway through KEGG orthologs, so not all of it need apply to this organism.
Only part of this genome's gene assignments is listed here.
Class: Metabolism > Energy metabolism

Cysteine biosynthesis, serine => cysteine (module M00021, complete in this genome):
1. L-Serine => O-Acetyl-L-serine. L-Serine + Acetyl-CoA <=> O-Acetyl-L-serine + CoA (R00586, EC 2.3.1.30). Catalysed by serine O-acetyltransferase: cysE (LUX29_16420).
2. O-Acetyl-L-serine + Hydrogen sulfide => L-Cysteine. O-Acetyl-L-serine + Hydrogen sulfide <=> L-Cysteine + Acetate (R00897, EC 2.5.1.47). Catalysed by cysteine synthase: LUX29_15695.

Further reactions:
  Sulfate <=> Adenylyl sulfate. ATP + Sulfate <=> Diphosphate + Adenylyl sulfate (R00529, EC 2.7.7.4). Catalysed by sulfate adenylyltransferase subunit 1: cysN (LUX29_00215); sulfate adenylyltransferase subunit 2: cysD (LUX29_00210).
  3-(Methylthio)propanoyl-CoA => 3-(Methylthio)acryloyl-CoA. 3-(Methylthio)propanoyl-CoA + Acceptor <=> 3-(Methylthio)acryloyl-CoA + Reduced acceptor (R11130, EC 1.3.99.41). Catalysed by 3-(methylsulfanyl)propanoyl-CoA dehydrogenase: LUX29_09245.
  3'-Phosphoadenylyl sulfate => Adenylyl sulfate. 3'-Phosphoadenylyl sulfate + H2O <=> Adenylyl sulfate + Orthophosphate (R00508, EC 3.1.3.7). Catalysed by 3'(2'), 5'-bisphosphate nucleotidase: cysQ (LUX29_08415).
  Thiosulfate => Sulfite. Thiosulfate + Cyanide ion <=> Sulfite + Thiocyanate (R01931, EC 2.8.1.1). Catalysed by thiosulfate/3-mercaptopyruvate sulfurtransferase: sseA (LUX29_15700).
  L-Homoserine => O-Succinyl-L-homoserine. Succinyl-CoA + L-Homoserine <=> CoA + O-Succinyl-L-homoserine (R01777, EC 2.3.1.46). Catalysed by homoserine O-acetyltransferase/O-succinyltransferase: LUX29_04790.
  Alkanesulfonate => Sulfite. Alkanesulfonate + Reduced FMN + Oxygen <=> Aldehyde + FMN + Sulfite + H2O (R07210, EC 1.14.14.5). Catalysed by FMN reductase: msuE (LUX29_09880).
  Methanesulfonic acid => Sulfite. Methanesulfonic acid + Reduced FMN + Oxygen <=> FMN + Sulfite + H2O + Formaldehyde (R10206, EC 1.14.14.34, 1.14.14.5). Catalysed by FMN reductase: msuE.

Other genes on the map:
  LUX29_19470: sulfate/molybdate ABC transporter ATP-binding protein [K02045; EC 7.3.2.3]
  cysT (LUX29_19480): sulfate ABC transporter permease subunit CysT [K02046]
  cysW (LUX29_07910): sulfate ABC transporter permease subunit CysW [K02047]
  cysW (LUX29_19475): sulfate ABC transporter permease subunit CysW [K02047]
  LUX29_19485: sulfate ABC transporter substrate-binding protein [K02048]
  LUX29_01015: ABC transporter ATP-binding protein [K10831; EC 7.6.2.7]
  LUX29_01020: ABC transporter substrate-binding protein [K15551]
  LUX29_01010: ABC transporter permease subunit [K15552]
  LUX29_07315: ABC transporter substrate-binding protein [K15553]
  LUX29_15810: ABC transporter substrate-binding protein [K15553]
  LUX29_18325: ABC transporter substrate-binding protein [K15553]
  LUX29_21365: ABC transporter substrate-binding protein [K15553]
  LUX29_07320: ABC transporter permease [K15554]
  LUX29_14060: ABC transporter permease [K15554]
  LUX29_15820: ABC transporter permease [K15554]
  LUX29_18320: ABC transporter permease [K15554]
  LUX29_21375: ABC transporter permease [K15554]
  LUX29_07325: ABC transporter ATP-binding protein [K15555; EC 7.6.2.14]
  LUX29_11800: ABC transporter ATP-binding protein [K15555; EC 7.6.2.14]
  LUX29_15815: ABC transporter ATP-binding protein [K15555; EC 7.6.2.14]
  LUX29_18315: ABC transporter ATP-binding protein [K15555; EC 7.6.2.14]
  LUX29_21370: ABC transporter ATP-binding protein [K15555; EC 7.6.2.14]
  LUX29_07900: sulfate ABC transporter substrate-binding protein [K23163]

Modules complete in this genome:
  Cysteine biosynthesis, serine => cysteine (M00021)
